Organism: Chlamydomonas reinhardtii
Source: MapMan bin assignment (MapMan 3, JGI v5.5)

Regulation of transcription (1):
CHLRE_03g180800v5

MapMan bin: not assigned > no ontology > paired amphipathic helix repeat-containing protein;RNA
Parent bin: not assigned > no ontology
Child terms with annotated genes: not assigned > no ontology > paired amphipathic helix repeat-containing protein;RNA > regulation of transcription (1)
